MapMan bin: Photosynthesis > photophosphorylation > photosystem II > PS-II complex
Species: Beta vulgaris
Database: MapMan bin assignment (PLAZA 5.0)
Identifier: 1.1.1.2
Parent bin: Photosynthesis > photophosphorylation > photosystem II
Child terms with annotated genes: Photosynthesis > photophosphorylation > photosystem II > PS-II complex > reaction center complex (9); Photosynthesis > photophosphorylation > photosystem II > PS-II complex > component PsbTn (2); Photosynthesis > photophosphorylation > photosystem II > PS-II complex > component PsbW (1); Photosynthesis > photophosphorylation > photosystem II > PS-II complex > component PsbX (1); Photosynthesis > photophosphorylation > photosystem II > PS-II complex > component PsbY (1); Photosynthesis > photophosphorylation > photosystem II > PS-II complex > component PsbZ (1); Photosynthesis > photophosphorylation > photosystem II > PS-II complex > oxygen-evolving center (OEC) extrinsic components (3); Photosynthesis > photophosphorylation > photosystem II > PS-II complex > component PsbH (2); Photosynthesis > photophosphorylation > photosystem II > PS-II complex > component PsbR (1)

Photosynthesis > photophosphorylation > photosystem II > PS-II complex > reaction center complex (9):
EL10Ac6g15046, EL10As15g24129, EL10As28g24251, EL10As2g23209, EL10As12g24018, EL10As4g23396, EL10Ac5g11232, EL10As12g24031, EL10As12g24028

Photosynthesis > photophosphorylation > photosystem II > PS-II complex > component PsbTn (2):
EL10Ac2g04340, EL10Ac4g10238

Photosynthesis > photophosphorylation > photosystem II > PS-II complex > component PsbW (1):
EL10Ac5g10460

Photosynthesis > photophosphorylation > photosystem II > PS-II complex > component PsbX (1):
EL10Ac8g18801

Photosynthesis > photophosphorylation > photosystem II > PS-II complex > component PsbY (1):
EL10As2g23198

Photosynthesis > photophosphorylation > photosystem II > PS-II complex > component PsbZ (1):
EL10As15g24140

Photosynthesis > photophosphorylation > photosystem II > PS-II complex > oxygen-evolving center (OEC) extrinsic components (3):
EL10Ac4g10304, EL10Ac6g15357, EL10As6g23703

Photosynthesis > photophosphorylation > photosystem II > PS-II complex > component PsbH (2):
EL10Ac1g01194, EL10As4g23447

Photosynthesis > photophosphorylation > photosystem II > PS-II complex > component PsbR (1):
EL10Ac4g08547
